Med17
Organism: Rattus norvegicus (translated from human by orthology)
Identifier: D4ABU0

Regulation collected from pathway and interaction resources:
1. Phosphorylation at Ser53 by Csnk2a1 [PhosphoSite]